Organism: Mus musculus (translated from human by orthology)

Regulation collected from pathway and interaction resources:
Signalling regulators without a cited paper, each inhibits [this gene product]: Sod2 [Wang]
Tp53 (Cellular tumor antigen p53) induces transcription of [this gene product] [ExTRI, PAZAR, RegNetwork, TFactS, TRED, DoRothEA confidence A; PMID 16303758, 18279664, 18794809, 23861960]
Esr2 (Estrogen receptor beta) induces transcription of [this gene product] [HTRI, HTRIdb, DoRothEA confidence D; PMID 20034404]
Myc (Myc proto-oncogene protein) represses transcription of [this gene product] [SIGNOR, TRRUST, DoRothEA confidence D; PMID 22615405]
Tp63 (Tumor protein 63) induces transcription of [this gene product] [ExTRI, NTNU.Curated; PMID 23861960]
Tp73 (Tumor protein p73) induces transcription of [this gene product] [ExTRI, NTNU.Curated; PMID 23861960]

Target: Prodh
Identifier: Q9WU79
Protein name: Proline dehydrogenase 1, mitochondrial